Acarbose and validamycin biosynthesis - Sellimonas catena
KEGG pathway scaz00525
Organism: Sellimonas catena (Prokaryotes > Bacteria > Clostridia > Sellimonas)
Derived from the reference map by orthology, which does not show that the pathway is active here.
Only part of this genome's gene assignments is listed here.
Class: Metabolism > Biosynthesis of other secondary metabolites

Reactions:
* D-Glucose 1-phosphate => dTDP-glucose. dTTP + D-Glucose 1-phosphate <=> Diphosphate + dTDP-glucose (R02328, EC 2.7.7.24). Catalysed by glucose-1-phosphate thymidylyltransferase: rfbA (ACI3DN_12640).
* dTDP-glucose => dTDP-4-oxo-6-deoxy-D-glucose. dTDP-glucose <=> dTDP-4-oxo-6-deoxy-D-glucose + H2O (R06513, EC 4.2.1.46). Catalysed by dTDP-glucose 4,6-dehydratase: rfbB (ACI3DN_12635).
